Pathway: One carbon pool by folate - Paenibacillus roseipurpureus
KEGG pathway proo00670
Organism: Paenibacillus roseipurpureus (Prokaryotes > Bacteria > Bacilli > Paenibacillus)
Projected from a reference pathway through KEGG orthologs, so not all of it need apply to this organism.
Class: Metabolism > Metabolism of cofactors and vitamins

## C1-unit interconversion, prokaryotes (module M00140, partly present)
(1) Tetrahydrofolate <=> 5,10-Methylenetetrahydrofolate. 5,10-Methylenetetrahydrofolate + Glycine + H2O <=> Tetrahydrofolate + L-Serine (R00945, EC 2.1.2.1). Catalysed by glycine hydroxymethyltransferase: glyA (MJB10_00210).
(2) 5,10-Methylenetetrahydrofolate <=> 5,10-Methenyltetrahydrofolate. 5,10-Methylenetetrahydrofolate + NADP+ <=> 5,10-Methenyltetrahydrofolate + NADPH (R01220, EC 1.5.1.5). Catalysed by methylenetetrahydrofolate dehydrogenase (NADP+) / methenyltetrahydrofolate cyclohydrolase: folD (MJB10_15620).
(3) 5,10-Methenyltetrahydrofolate <=> 10-Formyltetrahydrofolate. 5,10-Methenyltetrahydrofolate + H2O <=> 10-Formyltetrahydrofolate + H+ (R01655, EC 3.5.4.9). Catalysed by methylenetetrahydrofolate dehydrogenase (NADP+) / methenyltetrahydrofolate cyclohydrolase: folD.
(4) 10-Formyltetrahydrofolate <=> Tetrahydrofolate. Reaction R00943. No gene is listed for this step.

## Methionine degradation (module M00035, partly present)
(1) L-Methionine => S-Adenosyl-L-methionine. Orthophosphate + Diphosphate + S-Adenosyl-L-methionine <=> ATP + L-Methionine + H2O (R00177, EC 2.5.1.6). Catalysed by S-adenosylmethionine synthetase: metK (MJB10_00495).
(2) S-Adenosyl-L-methionine => S-Adenosyl-L-homocysteine. Reaction R04858. No gene is listed for this step.
(3) S-Adenosyl-L-homocysteine => L-Homocysteine. S-Adenosyl-L-homocysteine + H2O <=> Adenosine + L-Homocysteine (R00192, EC 3.13.2.1). Catalysed by adenosylhomocysteinase: MJB10_10160.
(4) L-Serine + L-Homocysteine => L-Cystathionine. Reaction R01290. No gene is listed for this step.

## Further reactions
5-Methyltetrahydrofolate <=> Tetrahydrofolate. 5-Methyltetrahydrofolate + L-Homocysteine <=> Tetrahydrofolate + L-Methionine (R00946, EC 2.1.1.13). Catalysed by 5-methyltetrahydrofolate--homocysteine methyltransferase: metH (MJB10_14120); methionine synthase / methylenetetrahydrofolate reductase (NADH): MJB10_10900.
Tetrahydrofolate <=> 5,10-Methylenetetrahydrofolate. [Protein]-S8-aminomethyldihydrolipoyllysine + Tetrahydrofolate <=> Dihydrolipoylprotein + 5,10-Methylenetetrahydrofolate + Ammonia (R04125, EC 2.1.2.10). Catalysed by glycine cleavage system T protein (aminomethyltransferase): gcvT (MJB10_21670).
5,10-Methylenetetrahydrofolate <=> Dihydrofolate. dUMP + 5,10-Methylenetetrahydrofolate <=> Dihydrofolate + dTMP (R02101, EC 2.1.1.45). Catalysed by thymidylate synthase: thyA (MJB10_21450).
Dihydrofolate <=> Tetrahydrofolate. Tetrahydrofolate + NAD+ <=> Dihydrofolate + NADH + H+ (R00936, EC 1.5.1.3). Catalysed by dihydrofolate reductase: MJB10_21445.
Dihydrofolate <=> Tetrahydrofolate. Tetrahydrofolate + NADP+ <=> Dihydrofolate + NADPH + H+ (R00939, EC 1.5.1.3). Catalysed by dihydrofolate reductase: MJB10_21445.
5,10-Methylenetetrahydrofolate => 5-Methyltetrahydrofolate. 5-Methyltetrahydrofolate + NAD+ <=> 5,10-Methylenetetrahydrofolate + NADH + H+ (R07168, EC 1.5.1.54). Catalysed by methionine synthase / methylenetetrahydrofolate reductase (NADH): MJB10_10900.
5,10-Methenyltetrahydrofolate => Folinic acid. Folinic acid <=> 5,10-Methenyltetrahydrofolate + H2O (R02300, EC 2.1.2.10). Catalysed by glycine cleavage system T protein (aminomethyltransferase): gcvT.
Folinic acid => 5,10-Methenyltetrahydrofolate. ATP + Folinic acid + H+ <=> ADP + Orthophosphate + 5,10-Methenyltetrahydrofolate (R02301, EC 6.3.3.2). Catalysed by 5-formyltetrahydrofolate cyclo-ligase: MJB10_22835.
5,10-Methenyltetrahydrofolate => Tetrahydrofolate. 5'-Phosphoribosylglycinamide + 5,10-Methenyltetrahydrofolate + H2O <=> 5'-Phosphoribosyl-N-formylglycinamide + Tetrahydrofolate (R04326, EC 2.1.2.2). Catalysed by phosphoribosylglycinamide formyltransferase 1: purN (MJB10_02730).
10-Formyltetrahydrofolate => Tetrahydrofolate. 10-Formyltetrahydrofolate + H2O <=> Formate + Tetrahydrofolate (R00944, EC 3.5.1.10). Catalysed by formyltetrahydrofolate deformylase: purU (MJB10_22055).
10-Formyltetrahydrofolate <=> Tetrahydrofolate. 10-Formyltetrahydrofolate + 5'-Phosphoribosylglycinamide <=> Tetrahydrofolate + 5'-Phosphoribosyl-N-formylglycinamide (R04325, EC 2.1.2.2). Catalysed by phosphoribosylglycinamide formyltransferase 1: purN.
10-Formyltetrahydrofolate <=> Tetrahydrofolate. 10-Formyltetrahydrofolate + 1-(5'-Phosphoribosyl)-5-amino-4-imidazolecarboxamide <=> Tetrahydrofolate + 1-(5'-Phosphoribosyl)-5-formamido-4-imidazolecarboxamide (R04560, EC 2.1.2.3). Catalysed by phosphoribosylaminoimidazolecarboxamide formyltransferase / IMP cyclohydrolase: purH (MJB10_02735).
Folate => Tetrahydrofolate. Tetrahydrofolate + 2 NAD+ <=> Folate + 2 NADH + 2 H+ (R00937, EC 1.5.1.3). Catalysed by dihydrofolate reductase: MJB10_21445.
Folate => Tetrahydrofolate. Tetrahydrofolate + 2 NADP+ <=> Folate + 2 NADPH + 2 H+ (R00940, EC 1.5.1.3). Catalysed by dihydrofolate reductase: MJB10_21445.
Folate <=> Dihydrofolate. Dihydrofolate + NAD+ <=> Folate + NADH + H+ (R02235, EC 1.5.1.3). Catalysed by dihydrofolate reductase: MJB10_21445.
Folate <=> Dihydrofolate. Dihydrofolate + NADP+ <=> Folate + NADPH + H+ (R02236, EC 1.5.1.3). Catalysed by dihydrofolate reductase: MJB10_21445.

## Other genes on the map
gcvPA (MJB10_21680): (GenBank) aminomethyl-transferring glycine dehydrogenase subunit GcvPA [K00282; EC 1.4.4.2]
gcvPB (MJB10_21685): (GenBank) aminomethyl-transferring glycine dehydrogenase subunit GcvPB [K00283; EC 1.4.4.2]
lpdA (MJB10_07390): (GenBank) dihydrolipoyl dehydrogenase [K00382; EC 1.8.1.4]
lpdA (MJB10_15510): (GenBank) dihydrolipoyl dehydrogenase [K00382; EC 1.8.1.4]
gcvH (MJB10_21665): (GenBank) glycine cleavage system protein GcvH [K02437]
MJB10_21770: glycine cleavage system protein H [K02437]

## Modules complete in this genome
Glycine cleavage system (M00621)
